# Arginine and proline metabolism - Anaerobutyricum hallii
KEGG pathway ehl00330
Organism: Anaerobutyricum hallii (Prokaryotes > Bacteria > Clostridia > Anaerobutyricum)
Projected from a reference pathway through KEGG orthologs, so not all of it need apply to this organism.
Class: Metabolism > Amino acid metabolism

Proline biosynthesis, glutamate => proline (module M00015, complete in this genome):
1. L-Glutamate => L-Glutamyl 5-phosphate. ATP + L-Glutamate <=> ADP + L-Glutamyl 5-phosphate (R00239, EC 2.7.2.11). Catalysed by glutamate 5-kinase: EHLA_1151.
2. L-Glutamyl 5-phosphate => L-Glutamate 5-semialdehyde. L-Glutamate 5-semialdehyde + Orthophosphate + NADP+ <=> L-Glutamyl 5-phosphate + NADPH + H+ (R03313, EC 1.2.1.41). Catalysed by glutamate-5-semialdehyde dehydrogenase: EHLA_1152.
3. L-Glutamate 5-semialdehyde <=> (S)-1-Pyrroline-5-carboxylate. L-Glutamate 5-semialdehyde <=> (S)-1-Pyrroline-5-carboxylate + H2O (R03314). Non-enzymatic.
4. (S)-1-Pyrroline-5-carboxylate <=> L-Proline. L-Proline + NADP+ <=> (S)-1-Pyrroline-5-carboxylate + NADPH + H+ (R01251, EC 1.5.1.2). Catalysed by pyrroline-5-carboxylate reductase: EHLA_0137.

Further reactions:
* L-Arginine => Agmatine. L-Arginine <=> Agmatine + CO2 (R00566, EC 4.1.1.19). Catalysed by arginine decarboxylase: EHLA_0022.
* (S)-1-Pyrroline-5-carboxylate <=> L-Proline. L-Proline + NAD+ <=> (S)-1-Pyrroline-5-carboxylate + NADH + H+ (R01248, EC 1.5.1.2). Catalysed by pyrroline-5-carboxylate reductase: EHLA_0137.
* Agmatine => N-Carbamoylputrescine. Agmatine + H2O <=> N-Carbamoylputrescine + Ammonia (R01416, EC 3.5.3.12). Catalysed by agmatine deiminase: EHLA_2941.
* N-Carbamoylputrescine => Putrescine. N-Carbamoylputrescine + H2O <=> Putrescine + CO2 + Ammonia (R01152, EC 3.5.1.53). Catalysed by N-carbamoylputrescine amidase: EHLA_2942.
* L-1-Pyrroline-3-hydroxy-5-carboxylate => Hydroxyproline. Hydroxyproline + NAD+ <=> L-1-Pyrroline-3-hydroxy-5-carboxylate + NADH + H+ (R03291, EC 1.5.1.2). Catalysed by pyrroline-5-carboxylate reductase: EHLA_0137.
* L-1-Pyrroline-3-hydroxy-5-carboxylate => Hydroxyproline. Hydroxyproline + NADP+ <=> L-1-Pyrroline-3-hydroxy-5-carboxylate + NADPH + H+ (R03293, EC 1.5.1.2). Catalysed by pyrroline-5-carboxylate reductase: EHLA_0137.
* L-erythro-4-Hydroxyglutamate => (4R)-4-Hydroxy-2-oxoglutarate. L-erythro-4-Hydroxyglutamate + 2-Oxoglutarate <=> (4R)-4-Hydroxy-2-oxoglutarate + L-Glutamate (R05052, EC 2.6.1.1). Catalysed by aspartate aminotransferase: EHLA_1066, EHLA_0888.

Modules complete in this genome:
* Proline biosynthesis, glutamate => proline (M00015)
